Organism: Sporosarcina ureilytica. Proteins placed by automatic annotation (unreviewed entries).

Sub-pathway: N-formimidoyl-L-glutamate from L-histidine
Step 1 of 3: histidine ammonia-lyase (EC 4.3.1.3). Genes: hutH (BI350_07795, A0A1D8JKE5)
  L-histidine = trans-urocanate + NH4(+) [RHEA:21232]
Step 2 of 3: urocanate hydratase (EC 4.2.1.49). Genes: hutU (BI350_07830, A0A1D8JFG3), BI350_07805 (A0A1D8JFG5)
  4-imidazolone-5-propanoate = trans-urocanate + H2O [RHEA:13101]
Step 3 of 3: imidazolonepropionase (EC 3.5.2.7). Genes: hutI (BI350_07800, A0A1D8JFG2)
  4-imidazolone-5-propanoate + H2O = N-formimidoyl-L-glutamate [RHEA:23660]

Sub-pathway: L-glutamate from N-formimidoyl-L-glutamate (hydrolase route)
Step 1 of 1: formimidoylglutamase (EC 3.5.3.8). Genes: hutG (BI350_07790, A0A1D8JFG4)
  N-formimidoyl-L-glutamate + H2O = formamide + L-glutamate [RHEA:22492]

Pathway: L-histidine degradation into L-glutamate (amino-acid degradation) in Sporosarcina ureilytica.
